A KEGG organism pathway
Organism: Flammeovirga pectinis (Prokaryotes > Bacteria > Bacteroidota > Flammeovirga)
Projected from a reference pathway through KEGG orthologs, so not all of it need apply to this organism.
Only part of this genome's gene assignments is listed here.

Genes:
* htpG (EI427_12695): molecular chaperone HtpG [K04079]

Name of this pathway: Protein processing in endoplasmic reticulum - Flammeovirga pectinis
KEGG pathway fll04141
Class: Genetic Information Processing > Folding, sorting and degradation

The endoplasmic reticulum (ER) is a subcellular organelle where proteins are folded with the help of lumenal chaperones. Newly synthesized peptides enter the ER via the sec61 pore and are glycosylated. Correctly folded proteins are packaged into transport vesicles that shuttle them to the Golgi complex. Misfolded proteins are retained within the ER lumen in complex with molecular chaperones. Proteins that are terminally misfolded bind to BiP and are directed toward degradation through the proteasome in a process called ER-associated degradation (ERAD). Accumulation of misfolded proteins in the ER causes ER stress and activates a signaling pathway called the unfolded protein response (UPR). In certain severe situations, however, the protective mechanisms activated by the UPR are not sufficient to restore normal ER function and cells die by apoptosis.
